Cell cycle organisation > mitosis and meiosis > meiotic recombination > DNA strand exchange > HOP2-MND1 presynaptic filament stabilization complex > component MND1
Punica granatum, MapMan bin assignment (PLAZA 5.0)

Identifier: 13.3.5.4.5.1
Parent bin: Cell cycle organisation > mitosis and meiosis > meiotic recombination > DNA strand exchange > HOP2-MND1 presynaptic filament stabilization complex

Genes assigned to this bin (2):
- PGR142G0783
- PGR142G2135
